One subsystem of HepG2 (ecModels, cell_lines), a genome-scale metabolic model of Homo sapiens: 22 reactions and 14 genes.

1. HMR_0010, EC 3.1.1.23
   1-acylglycerol-VLDL pool + H2O → fatty acid-LD-TG1 pool + glycerol  (cytosol)
   Genes: ABHD12 or ABHD6

2. HMR_0031
   0.19 1,2-diacylglycerol-LD-TAG pool + 0.0014 1-acyl-PE pool + 0.0024 1-radyl-2-acyl-sn-glycero-3-phosphocholine + 0.0006 2-lysolecithin pool + 0.005 cholesterol + 0.34 cholesterol-ester pool + 0.005 fatty acid-LD-TG1 pool + 0.0008 O-1-alk-1-enyl-2-acyl-sn-glycero-3-phosphoethanolamine + 0.0092 PC-LD pool + 0.0034 PE-LD pool + 0.0016 PI pool + 0.0002 PS-LD pool + 0.0004 SM pool + 0.44 TAG-LD pool → lipid droplet  (cytosol)
   Genes: PLIN3 or FITM1 or PLIN2 or BSCL2 or FITM2

3. HMR_0032
   lipid droplet → 0.19 1,2-diacylglycerol-LD-TAG pool + 0.0014 1-acyl-PE pool + 0.0024 1-radyl-2-acyl-sn-glycero-3-phosphocholine + 0.0006 2-lysolecithin pool + 0.005 cholesterol + 0.34 cholesterol-ester pool + 0.005 fatty acid-LD-TG1 pool + 0.0008 O-1-alk-1-enyl-2-acyl-sn-glycero-3-phosphoethanolamine + 0.0092 PC-LD pool + 0.0034 PE-LD pool + 0.0016 PI pool + 0.0002 PS-LD pool + 0.0004 SM pool + 0.44 TAG-LD pool  (cytosol)
   Genes: PRKACA or PRKACB or FABP4 or PPP1CA or PPP1CC or PPP1CB

4. HMR_0685
   fatty acid-LD-TG1 pool → 0.0001 (10Z)-heptadecenoic acid + 0.0001 (11Z,14Z)-eicosadienoic acid + 0.0001 (11Z,14Z,17Z)-eicosatrienoic acid + 0.0001 (13Z)-eicosenoic acid + 0.0001 (13Z)-octadecenoic acid + 0.0001 (13Z,16Z)-docosadienoic acid + 0.0001 (4Z,7Z,10Z,13Z,16Z)-DPA + 0.0001 (6Z,9Z)-octadecadienoic acid + 0.0001 (6Z,9Z,12Z,15Z,18Z)-TPA + 0.0001 (6Z,9Z,12Z,15Z,18Z,21Z)-THA + 0.0001 (7Z)-octadecenoic acid + 0.0001 (7Z)-tetradecenoic acid + 0.0001 (9E)-tetradecenoic acid + 0.0001 (9Z,12Z,15Z,18Z)-TTA + 0.0001 (9Z,12Z,15Z,18Z,21Z)-TPA + 0.0001 10,13,16,19-docosatetraenoic acid + 0.0001 10,13,16-docosatriynoic acid + 0.0001 12,15,18,21-tetracosatetraenoic acid + 0.0001 13,16,19-docosatrienoic acid + 0.0001 7-palmitoleic acid + 0.0001 8,11-eicosadienoic acid + 0.0001 9-eicosenoic acid + 0.0001 9-heptadecylenic acid + 0.0001 adrenic acid + 0.0024 arachidonate + 0.0001 behenic acid + 0.0001 cerotic acid + 0.0001 cis-cetoleic acid + 0.0001 cis-erucic acid + 0.0001 cis-gondoic acid + 0.0208 cis-vaccenic acid + 0.0005 DHA + 0.0013 dihomo-gamma-linolenate + 0.0017 DPA + 0.0001 eicosanoate + 0.0001 elaidate + 0.0013 EPA + 0.0048 gamma-linolenate + 0.0001 henicosanoic acid + 0.0001 lauric acid + 0.0001 lignocerate + 0.0741 linoleate + 0.0037 linolenate + 0.0001 margaric acid + 0.0001 mead acid + 0.0096 myristic acid + 0.0001 nervonic acid + 0.0001 nonadecylic acid + 0.122 oleate + 0.0001 omega-3-arachidonic acid + 0.64 palmitate + 0.0286 palmitolate + 0.0001 pentadecylic acid + 0.0001 physeteric acid + 0.082 stearate + 0.0028 stearidonic acid + 0.0001 tricosanoic acid + 0.0001 tridecylic acid + 0.0001 ximenic acid  (cytosol)

5. HMR_0014, EC 3.1.1.34
   LDL → 680 cholesterol + 1515 cholesterol-ester pool + LDL remnant  (extracellular)
   Genes: LPL

6. HMR_0545
   0.0001 (10Z)-heptadecenoyl-CoA + 0.0001 (11Z)-docosenoyl-CoA + 0.0001 (11Z)-eicosenoyl-CoA + 0.0001 (11Z,14Z)-eicosadienoyl-CoA + 0.0001 (11Z,14Z,17Z)-eicosatrienoyl-CoA + 0.0001 (13Z)-docosenoyl-CoA + 0.0001 (13Z)-eicosenoyl-CoA + 0.0001 (13Z)-octadecenoyl-CoA + 0.0001 (13Z,16Z)-docosadienoyl-CoA + 0.0001 (15Z)-tetracosenoyl-CoA + 0.0008 (4Z,7Z,10Z,13Z,16Z)-docosapentaenoyl-CoA + 0.0268 (4Z,7Z,10Z,13Z,16Z,19Z)-docosahexaenoyl-CoA + 0.0001 (5Z,8Z,11Z)-eicosatrienoyl-CoA + 0.0068 (5Z,8Z,11Z,14Z,17Z)-eicosapentaenoyl-CoA + 0.0001 (6Z,9Z)-octadecadienoyl-CoA + 0.0024 (6Z,9Z,12Z,15Z)-octadecatetraenoyl-CoA + 0.0001 (6Z,9Z,12Z,15Z,18Z)-tetracosapentaenoyl-CoA + 0.0001 (6Z,9Z,12Z,15Z,18Z,21Z)-tetracosahexaenoyl-CoA + 0.0001 (7Z)-octadecenoyl-CoA + 0.0001 (7Z)-tetradecenoyl-CoA + 0.0008 (7Z,10Z,13Z,16Z)-docosatetraenoyl-CoA + 0.0053 (7Z,10Z,13Z,16Z,19Z)-docosapentaenoyl-CoA + 0.0001 (8Z,11Z)-eicosadienoyl-CoA + 0.0001 (8Z,11Z,14Z,17Z)-eicosatetraenoyl-CoA + 0.0001 (9E)-octadecenoyl-CoA + 0.0001 (9E)-tetradecenoyl-CoA + 0.0001 (9Z,12Z,15Z,18Z)-tetracosatetraenoyl-CoA + 0.0001 (9Z,12Z,15Z,18Z,21Z)-tetracosapentaenoyl-CoA + 0.0001 10,13,16,19-docosatetraenoyl-CoA + 0.0001 10,13,16-docosatrienoyl-CoA + 0.0001 12,15,18,21-tetracosatetraenoyl-CoA + 0.0001 13,16,19-docosatrienoyl-CoA + 0.0001 5-tetradecenoyl-CoA + 0.0288 7-hexadecenoyl-CoA + 0.0001 9-eicosenoyl-CoA + 0.0001 9-heptadecenoyl-CoA + 0.0544 arachidonyl-CoA + 0.0241 cis-vaccenoyl-CoA + 0.0091 dihomo-gamma-linolenoyl-CoA + 0.0001 docosanoyl-CoA + 0.0001 eicosanoyl-CoA + 0.0048 gamma-linolenoyl-CoA + 0.0001 heneicosanoyl-CoA + 0.0001 heptadecanoyl-CoA + 0.0001 hexacosanoyl-CoA + 0.0001 hexacosenoyl-CoA + 0.0001 lauroyl-CoA + 0.0031 linolenoyl-CoA + 0.16 linoleoyl-CoA + 0.0174 myristoyl-CoA + 0.0001 nonadecanoyl-CoA + 0.2632 oleoyl-CoA + 0.0001 palmitoleoyl-CoA + 0.27 palmitoyl-CoA + 0.0001 pentadecanoyl-CoA + 0.118 stearoyl-CoA + 0.0001 tetracosanoyl-CoA + 0.0001 tricosanoyl-CoA + 0.0001 tridecanoyl-CoA → acyl-CoA-CL pool  (cytosol)

7. HMR_0546
   0.0001 (10Z)-heptadecenoyl-CoA + 0.0001 (11Z)-docosenoyl-CoA + 0.0001 (11Z)-eicosenoyl-CoA + 0.0001 (11Z,14Z)-eicosadienoyl-CoA + 0.0001 (11Z,14Z,17Z)-eicosatrienoyl-CoA + 0.0001 (13Z)-docosenoyl-CoA + 0.0001 (13Z)-eicosenoyl-CoA + 0.0001 (13Z)-octadecenoyl-CoA + 0.0001 (13Z,16Z)-docosadienoyl-CoA + 0.0001 (15Z)-tetracosenoyl-CoA + 0.0016 (4Z,7Z,10Z,13Z,16Z)-docosapentaenoyl-CoA + 0.0081 (4Z,7Z,10Z,13Z,16Z,19Z)-docosahexaenoyl-CoA + 0.0001 (5Z,8Z,11Z)-eicosatrienoyl-CoA + 0.0003 (5Z,8Z,11Z,14Z,17Z)-eicosapentaenoyl-CoA + 0.0001 (6Z,9Z)-octadecadienoyl-CoA + 0.0025 (6Z,9Z,12Z,15Z)-octadecatetraenoyl-CoA + 0.0001 (6Z,9Z,12Z,15Z,18Z)-tetracosapentaenoyl-CoA + 0.0001 (6Z,9Z,12Z,15Z,18Z,21Z)-tetracosahexaenoyl-CoA + 0.0001 (7Z)-octadecenoyl-CoA + 0.0001 (7Z)-tetradecenoyl-CoA + 0.0032 (7Z,10Z,13Z,16Z)-docosatetraenoyl-CoA + 0.0018 (7Z,10Z,13Z,16Z,19Z)-docosapentaenoyl-CoA + 0.0001 (8Z,11Z)-eicosadienoyl-CoA + 0.0001 (8Z,11Z,14Z,17Z)-eicosatetraenoyl-CoA + 0.0001 (9E)-octadecenoyl-CoA + 0.0001 (9E)-tetradecenoyl-CoA + 0.0001 (9Z,12Z,15Z,18Z)-tetracosatetraenoyl-CoA + 0.0001 (9Z,12Z,15Z,18Z,21Z)-tetracosapentaenoyl-CoA + 0.0001 10,13,16,19-docosatetraenoyl-CoA + 0.0001 10,13,16-docosatrienoyl-CoA + 0.0001 12,15,18,21-tetracosatetraenoyl-CoA + 0.0001 13,16,19-docosatrienoyl-CoA + 0.0001 5-tetradecenoyl-CoA + 0.0229 7-hexadecenoyl-CoA + 0.0001 9-eicosenoyl-CoA + 0.0001 9-heptadecenoyl-CoA + 0.0521 arachidonyl-CoA + 0.0217 cis-vaccenoyl-CoA + 0.0023 dihomo-gamma-linolenoyl-CoA + 0.0001 docosanoyl-CoA + 0.0001 eicosanoyl-CoA + 0.003 gamma-linolenoyl-CoA + 0.0001 heneicosanoyl-CoA + 0.0001 heptadecanoyl-CoA + 0.0001 hexacosanoyl-CoA + 0.0001 hexacosenoyl-CoA + 0.0001 lauroyl-CoA + 0.0119 linolenoyl-CoA + 0.281 linoleoyl-CoA + 0.0024 myristoyl-CoA + 0.0001 nonadecanoyl-CoA + 0.4226 oleoyl-CoA + 0.0001 palmitoleoyl-CoA + 0.12 palmitoyl-CoA + 0.0001 pentadecanoyl-CoA + 0.0384 stearoyl-CoA + 0.0001 tetracosanoyl-CoA + 0.0001 tricosanoyl-CoA + 0.0001 tridecanoyl-CoA → acyl-CoA-LD-TG2 pool  (cytosol)

8. HMR_0547
   0.0001 (10Z)-heptadecenoyl-CoA + 0.0001 (11Z)-docosenoyl-CoA + 0.0001 (11Z)-eicosenoyl-CoA + 0.0001 (11Z,14Z)-eicosadienoyl-CoA + 0.0001 (11Z,14Z,17Z)-eicosatrienoyl-CoA + 0.0001 (13Z)-docosenoyl-CoA + 0.0001 (13Z)-eicosenoyl-CoA + 0.0001 (13Z)-octadecenoyl-CoA + 0.0001 (13Z,16Z)-docosadienoyl-CoA + 0.0001 (15Z)-tetracosenoyl-CoA + 0.0011 (4Z,7Z,10Z,13Z,16Z)-docosapentaenoyl-CoA + 0.0221 (4Z,7Z,10Z,13Z,16Z,19Z)-docosahexaenoyl-CoA + 0.0001 (5Z,8Z,11Z)-eicosatrienoyl-CoA + 0.0035 (5Z,8Z,11Z,14Z,17Z)-eicosapentaenoyl-CoA + 0.0001 (6Z,9Z)-octadecadienoyl-CoA + 0.0026 (6Z,9Z,12Z,15Z)-octadecatetraenoyl-CoA + 0.0001 (6Z,9Z,12Z,15Z,18Z)-tetracosapentaenoyl-CoA + 0.0001 (6Z,9Z,12Z,15Z,18Z,21Z)-tetracosahexaenoyl-CoA + 0.0001 (7Z)-octadecenoyl-CoA + 0.0001 (7Z)-tetradecenoyl-CoA + 0.0022 (7Z,10Z,13Z,16Z)-docosatetraenoyl-CoA + 0.0038 (7Z,10Z,13Z,16Z,19Z)-docosapentaenoyl-CoA + 0.0001 (8Z,11Z)-eicosadienoyl-CoA + 0.0001 (8Z,11Z,14Z,17Z)-eicosatetraenoyl-CoA + 0.0001 (9E)-octadecenoyl-CoA + 0.0001 (9E)-tetradecenoyl-CoA + 0.0001 (9Z,12Z,15Z,18Z)-tetracosatetraenoyl-CoA + 0.0001 (9Z,12Z,15Z,18Z,21Z)-tetracosapentaenoyl-CoA + 0.0001 10,13,16,19-docosatetraenoyl-CoA + 0.0001 10,13,16-docosatrienoyl-CoA + 0.0001 12,15,18,21-tetracosatetraenoyl-CoA + 0.0001 13,16,19-docosatrienoyl-CoA + 0.0001 5-tetradecenoyl-CoA + 0.014 7-hexadecenoyl-CoA + 0.0001 9-eicosenoyl-CoA + 0.0001 9-heptadecenoyl-CoA + 0.0264 arachidonyl-CoA + 0.0194 cis-vaccenoyl-CoA + 0.0141 dihomo-gamma-linolenoyl-CoA + 0.0001 docosanoyl-CoA + 0.0001 eicosanoyl-CoA + 0.0081 gamma-linolenoyl-CoA + 0.0001 heneicosanoyl-CoA + 0.0001 heptadecanoyl-CoA + 0.0001 hexacosanoyl-CoA + 0.0001 hexacosenoyl-CoA + 0.0001 lauroyl-CoA + 0.0023 linolenoyl-CoA + 0.278 linoleoyl-CoA + 0.003 myristoyl-CoA + 0.0001 nonadecanoyl-CoA + 0.4519 oleoyl-CoA + 0.0001 palmitoleoyl-CoA + 0.0849 palmitoyl-CoA + 0.0001 pentadecanoyl-CoA + 0.0584 stearoyl-CoA + 0.0001 tetracosanoyl-CoA + 0.0001 tricosanoyl-CoA + 0.0001 tridecanoyl-CoA → acyl-CoA-LD-TG3 pool  (cytosol)

9. HMR_0548
   0.0005 (10Z)-heptadecenoyl-CoA + 0.0005 (11Z)-docosenoyl-CoA + 0.0005 (11Z)-eicosenoyl-CoA + 0.0005 (11Z,14Z)-eicosadienoyl-CoA + 0.0005 (11Z,14Z,17Z)-eicosatrienoyl-CoA + 0.0005 (13Z)-docosenoyl-CoA + 0.0005 (13Z)-eicosenoyl-CoA + 0.0005 (13Z)-octadecenoyl-CoA + 0.0005 (13Z,16Z)-docosadienoyl-CoA + 0.0005 (15Z)-tetracosenoyl-CoA + 0.0039 (4Z,7Z,10Z,13Z,16Z)-docosapentaenoyl-CoA + 0.0252 (4Z,7Z,10Z,13Z,16Z,19Z)-docosahexaenoyl-CoA + 0.0005 (5Z,8Z,11Z)-eicosatrienoyl-CoA + 0.0109 (5Z,8Z,11Z,14Z,17Z)-eicosapentaenoyl-CoA + 0.0005 (6Z,9Z)-octadecadienoyl-CoA + 0.0026 (6Z,9Z,12Z,15Z)-octadecatetraenoyl-CoA + 0.0005 (6Z,9Z,12Z,15Z,18Z)-tetracosapentaenoyl-CoA + 0.0005 (6Z,9Z,12Z,15Z,18Z,21Z)-tetracosahexaenoyl-CoA + 0.0005 (7Z)-octadecenoyl-CoA + 0.0005 (7Z)-tetradecenoyl-CoA + 0.0011 (7Z,10Z,13Z,16Z)-docosatetraenoyl-CoA + 0.0056 (7Z,10Z,13Z,16Z,19Z)-docosapentaenoyl-CoA + 0.0005 (8Z,11Z)-eicosadienoyl-CoA + 0.0178 (8Z,11Z,14Z,17Z)-eicosatetraenoyl-CoA + 0.0005 (9E)-octadecenoyl-CoA + 0.0005 (9E)-tetradecenoyl-CoA + 0.0005 (9Z,12Z,15Z,18Z)-tetracosatetraenoyl-CoA + 0.0005 (9Z,12Z,15Z,18Z,21Z)-tetracosapentaenoyl-CoA + 0.0005 10,13,16,19-docosatetraenoyl-CoA + 0.0005 10,13,16-docosatrienoyl-CoA + 0.0005 12,15,18,21-tetracosatetraenoyl-CoA + 0.0005 13,16,19-docosatrienoyl-CoA + 0.0005 5-tetradecenoyl-CoA + 0.0105 7-hexadecenoyl-CoA + 0.0005 9-eicosenoyl-CoA + 0.0005 9-heptadecenoyl-CoA + 0.0709 arachidonyl-CoA + 0.0271 cis-vaccenoyl-CoA + 0.0228 dihomo-gamma-linolenoyl-CoA + 0.0005 docosanoyl-CoA + 0.0005 eicosanoyl-CoA + 0.0036 gamma-linolenoyl-CoA + 0.0005 heneicosanoyl-CoA + 0.0005 heptadecanoyl-CoA + 0.0005 hexacosanoyl-CoA + 0.0005 hexacosenoyl-CoA + 0.0005 lauroyl-CoA + 0.0047 linolenoyl-CoA + 0.2479 linoleoyl-CoA + 0.0054 myristoyl-CoA + 0.0005 nonadecanoyl-CoA + 0.1143 oleoyl-CoA + 0.0005 palmitoleoyl-CoA + 0.2781 palmitoyl-CoA + 0.0005 pentadecanoyl-CoA + 0.1271 stearoyl-CoA + 0.0005 tetracosanoyl-CoA + 0.0005 tricosanoyl-CoA + 0.0005 tridecanoyl-CoA → acyl-CoA-LD-PC pool  (cytosol)

10. HMR_0549
   0.0005 (10Z)-heptadecenoyl-CoA + 0.0005 (11Z)-docosenoyl-CoA + 0.0005 (11Z)-eicosenoyl-CoA + 0.0005 (11Z,14Z)-eicosadienoyl-CoA + 0.0005 (11Z,14Z,17Z)-eicosatrienoyl-CoA + 0.0005 (13Z)-docosenoyl-CoA + 0.0005 (13Z)-eicosenoyl-CoA + 0.0005 (13Z)-octadecenoyl-CoA + 0.0005 (13Z,16Z)-docosadienoyl-CoA + 0.0005 (15Z)-tetracosenoyl-CoA + 0.0052 (4Z,7Z,10Z,13Z,16Z)-docosapentaenoyl-CoA + 0.0459 (4Z,7Z,10Z,13Z,16Z,19Z)-docosahexaenoyl-CoA + 0.0005 (5Z,8Z,11Z)-eicosatrienoyl-CoA + 0.0221 (5Z,8Z,11Z,14Z,17Z)-eicosapentaenoyl-CoA + 0.0005 (6Z,9Z)-octadecadienoyl-CoA + 0.0025 (6Z,9Z,12Z,15Z)-octadecatetraenoyl-CoA + 0.0005 (6Z,9Z,12Z,15Z,18Z)-tetracosapentaenoyl-CoA + 0.0005 (6Z,9Z,12Z,15Z,18Z,21Z)-tetracosahexaenoyl-CoA + 0.0005 (7Z)-octadecenoyl-CoA + 0.0005 (7Z)-tetradecenoyl-CoA + 0.0007 (7Z,10Z,13Z,16Z)-docosatetraenoyl-CoA + 0.0067 (7Z,10Z,13Z,16Z,19Z)-docosapentaenoyl-CoA + 0.0005 (8Z,11Z)-eicosadienoyl-CoA + 0.0163 (8Z,11Z,14Z,17Z)-eicosatetraenoyl-CoA + 0.0005 (9E)-octadecenoyl-CoA + 0.0005 (9E)-tetradecenoyl-CoA + 0.0005 (9Z,12Z,15Z,18Z)-tetracosatetraenoyl-CoA + 0.0005 (9Z,12Z,15Z,18Z,21Z)-tetracosapentaenoyl-CoA + 0.0005 10,13,16,19-docosatetraenoyl-CoA + 0.0005 10,13,16-docosatrienoyl-CoA + 0.0005 12,15,18,21-tetracosatetraenoyl-CoA + 0.0005 13,16,19-docosatrienoyl-CoA + 0.0005 5-tetradecenoyl-CoA + 0.0327 7-hexadecenoyl-CoA + 0.0005 9-eicosenoyl-CoA + 0.0005 9-heptadecenoyl-CoA + 0.2125 arachidonyl-CoA + 0.0285 cis-vaccenoyl-CoA + 0.0411 dihomo-gamma-linolenoyl-CoA + 0.0005 docosanoyl-CoA + 0.0005 eicosanoyl-CoA + 0.0011 gamma-linolenoyl-CoA + 0.0005 heneicosanoyl-CoA + 0.0005 heptadecanoyl-CoA + 0.0005 hexacosanoyl-CoA + 0.0005 hexacosenoyl-CoA + 0.0005 lauroyl-CoA + 0.0166 linolenoyl-CoA + 0.1312 linoleoyl-CoA + 0.0319 myristoyl-CoA + 0.0005 nonadecanoyl-CoA + 0.0619 oleoyl-CoA + 0.0005 palmitoleoyl-CoA + 0.1243 palmitoyl-CoA + 0.0005 pentadecanoyl-CoA + 0.1983 stearoyl-CoA + 0.0005 tetracosanoyl-CoA + 0.0005 tricosanoyl-CoA + 0.0005 tridecanoyl-CoA → acyl-CoA-LD-PE pool  (cytosol)

11. HMR_0550
   0.0005 (10Z)-heptadecenoyl-CoA + 0.0005 (11Z)-docosenoyl-CoA + 0.0005 (11Z)-eicosenoyl-CoA + 0.0005 (11Z,14Z)-eicosadienoyl-CoA + 0.0005 (11Z,14Z,17Z)-eicosatrienoyl-CoA + 0.0005 (13Z)-docosenoyl-CoA + 0.0005 (13Z)-eicosenoyl-CoA + 0.0005 (13Z)-octadecenoyl-CoA + 0.0005 (13Z,16Z)-docosadienoyl-CoA + 0.0005 (15Z)-tetracosenoyl-CoA + 0.0055 (4Z,7Z,10Z,13Z,16Z)-docosapentaenoyl-CoA + 0.0931 (4Z,7Z,10Z,13Z,16Z,19Z)-docosahexaenoyl-CoA + 0.0005 (5Z,8Z,11Z)-eicosatrienoyl-CoA + 0.0286 (5Z,8Z,11Z,14Z,17Z)-eicosapentaenoyl-CoA + 0.0005 (6Z,9Z)-octadecadienoyl-CoA + 0.0025 (6Z,9Z,12Z,15Z)-octadecatetraenoyl-CoA + 0.0005 (6Z,9Z,12Z,15Z,18Z)-tetracosapentaenoyl-CoA + 0.0005 (6Z,9Z,12Z,15Z,18Z,21Z)-tetracosahexaenoyl-CoA + 0.0005 (7Z)-octadecenoyl-CoA + 0.0005 (7Z)-tetradecenoyl-CoA + 0.0043 (7Z,10Z,13Z,16Z)-docosatetraenoyl-CoA + 0.0329 (7Z,10Z,13Z,16Z,19Z)-docosapentaenoyl-CoA + 0.0005 (8Z,11Z)-eicosadienoyl-CoA + 0.0174 (8Z,11Z,14Z,17Z)-eicosatetraenoyl-CoA + 0.0005 (9E)-octadecenoyl-CoA + 0.0005 (9E)-tetradecenoyl-CoA + 0.0005 (9Z,12Z,15Z,18Z)-tetracosatetraenoyl-CoA + 0.0005 (9Z,12Z,15Z,18Z,21Z)-tetracosapentaenoyl-CoA + 0.0005 10,13,16,19-docosatetraenoyl-CoA + 0.0005 10,13,16-docosatrienoyl-CoA + 0.0005 12,15,18,21-tetracosatetraenoyl-CoA + 0.0005 13,16,19-docosatrienoyl-CoA + 0.0005 5-tetradecenoyl-CoA + 0.0058 7-hexadecenoyl-CoA + 0.0005 9-eicosenoyl-CoA + 0.0005 9-heptadecenoyl-CoA + 0.2005 arachidonyl-CoA + 0.0131 cis-vaccenoyl-CoA + 0.0089 dihomo-gamma-linolenoyl-CoA + 0.0005 docosanoyl-CoA + 0.0005 eicosanoyl-CoA + 0.0011 gamma-linolenoyl-CoA + 0.0005 heneicosanoyl-CoA + 0.0005 heptadecanoyl-CoA + 0.0005 hexacosanoyl-CoA + 0.0005 hexacosenoyl-CoA + 0.0005 lauroyl-CoA + 0.0035 linolenoyl-CoA + 0.0177 linoleoyl-CoA + 0.0055 myristoyl-CoA + 0.0005 nonadecanoyl-CoA + 0.0323 oleoyl-CoA + 0.0005 palmitoleoyl-CoA + 0.0337 palmitoyl-CoA + 0.0005 pentadecanoyl-CoA + 0.4731 stearoyl-CoA + 0.0005 tetracosanoyl-CoA + 0.0005 tricosanoyl-CoA + 0.0005 tridecanoyl-CoA → acyl-CoA-LD-PS pool  (cytosol)

12. HMR_0551
   0.0005 (10Z)-heptadecenoyl-CoA + 0.0005 (11Z)-docosenoyl-CoA + 0.0005 (11Z)-eicosenoyl-CoA + 0.0005 (11Z,14Z)-eicosadienoyl-CoA + 0.0005 (11Z,14Z,17Z)-eicosatrienoyl-CoA + 0.0005 (13Z)-docosenoyl-CoA + 0.0005 (13Z)-eicosenoyl-CoA + 0.0005 (13Z)-octadecenoyl-CoA + 0.0005 (13Z,16Z)-docosadienoyl-CoA + 0.0005 (15Z)-tetracosenoyl-CoA + 0.0124 (4Z,7Z,10Z,13Z,16Z)-docosapentaenoyl-CoA + 0.0269 (4Z,7Z,10Z,13Z,16Z,19Z)-docosahexaenoyl-CoA + 0.0005 (5Z,8Z,11Z)-eicosatrienoyl-CoA + 0.0043 (5Z,8Z,11Z,14Z,17Z)-eicosapentaenoyl-CoA + 0.0005 (6Z,9Z)-octadecadienoyl-CoA + 0.0027 (6Z,9Z,12Z,15Z)-octadecatetraenoyl-CoA + 0.0005 (6Z,9Z,12Z,15Z,18Z)-tetracosapentaenoyl-CoA + 0.0005 (6Z,9Z,12Z,15Z,18Z,21Z)-tetracosahexaenoyl-CoA + 0.0005 (7Z)-octadecenoyl-CoA + 0.0005 (7Z)-tetradecenoyl-CoA + 0.0031 (7Z,10Z,13Z,16Z)-docosatetraenoyl-CoA + 0.0101 (7Z,10Z,13Z,16Z,19Z)-docosapentaenoyl-CoA + 0.0005 (8Z,11Z)-eicosadienoyl-CoA + 0.0179 (8Z,11Z,14Z,17Z)-eicosatetraenoyl-CoA + 0.0005 (9E)-octadecenoyl-CoA + 0.0005 (9E)-tetradecenoyl-CoA + 0.0005 (9Z,12Z,15Z,18Z)-tetracosatetraenoyl-CoA + 0.0005 (9Z,12Z,15Z,18Z,21Z)-tetracosapentaenoyl-CoA + 0.0005 10,13,16,19-docosatetraenoyl-CoA + 0.0005 10,13,16-docosatrienoyl-CoA + 0.0005 12,15,18,21-tetracosatetraenoyl-CoA + 0.0005 13,16,19-docosatrienoyl-CoA + 0.0005 5-tetradecenoyl-CoA + 0.0053 7-hexadecenoyl-CoA + 0.0005 9-eicosenoyl-CoA + 0.0005 9-heptadecenoyl-CoA + 0.2118 arachidonyl-CoA + 0.0266 cis-vaccenoyl-CoA + 0.0228 dihomo-gamma-linolenoyl-CoA + 0.0005 docosanoyl-CoA + 0.0005 eicosanoyl-CoA + 0.0012 gamma-linolenoyl-CoA + 0.0005 heneicosanoyl-CoA + 0.0005 heptadecanoyl-CoA + 0.0005 hexacosanoyl-CoA + 0.0005 hexacosenoyl-CoA + 0.0005 lauroyl-CoA + 0.0019 linolenoyl-CoA + 0.0678 linoleoyl-CoA + 0.0056 myristoyl-CoA + 0.0005 nonadecanoyl-CoA + 0.136 oleoyl-CoA + 0.0005 palmitoleoyl-CoA + 0.0678 palmitoyl-CoA + 0.0005 pentadecanoyl-CoA + 0.3553 stearoyl-CoA + 0.0005 tetracosanoyl-CoA + 0.0005 tricosanoyl-CoA + 0.0005 tridecanoyl-CoA → acyl-CoA-LD-PI pool  (cytosol)

13. HMR_0553
   0.0001 (10Z)-heptadecenoyl-CoA + 0.0001 (11Z)-docosenoyl-CoA + 0.0001 (11Z)-eicosenoyl-CoA + 0.0001 (11Z,14Z)-eicosadienoyl-CoA + 0.0001 (11Z,14Z,17Z)-eicosatrienoyl-CoA + 0.0001 (13Z)-docosenoyl-CoA + 0.0001 (13Z)-eicosenoyl-CoA + 0.0001 (13Z)-octadecenoyl-CoA + 0.0001 (13Z,16Z)-docosadienoyl-CoA + 0.0001 (15Z)-tetracosenoyl-CoA + 0.0016 (4Z,7Z,10Z,13Z,16Z)-docosapentaenoyl-CoA + 0.0081 (4Z,7Z,10Z,13Z,16Z,19Z)-docosahexaenoyl-CoA + 0.0001 (5Z,8Z,11Z)-eicosatrienoyl-CoA + 0.0003 (5Z,8Z,11Z,14Z,17Z)-eicosapentaenoyl-CoA + 0.0001 (6Z,9Z)-octadecadienoyl-CoA + 0.0025 (6Z,9Z,12Z,15Z)-octadecatetraenoyl-CoA + 0.0001 (6Z,9Z,12Z,15Z,18Z)-tetracosapentaenoyl-CoA + 0.0001 (6Z,9Z,12Z,15Z,18Z,21Z)-tetracosahexaenoyl-CoA + 0.0001 (7Z)-octadecenoyl-CoA + 0.0001 (7Z)-tetradecenoyl-CoA + 0.0032 (7Z,10Z,13Z,16Z)-docosatetraenoyl-CoA + 0.0018 (7Z,10Z,13Z,16Z,19Z)-docosapentaenoyl-CoA + 0.0001 (8Z,11Z)-eicosadienoyl-CoA + 0.0001 (8Z,11Z,14Z,17Z)-eicosatetraenoyl-CoA + 0.0001 (9E)-octadecenoyl-CoA + 0.0001 (9E)-tetradecenoyl-CoA + 0.0001 (9Z,12Z,15Z,18Z)-tetracosatetraenoyl-CoA + 0.0001 (9Z,12Z,15Z,18Z,21Z)-tetracosapentaenoyl-CoA + 0.0001 10,13,16,19-docosatetraenoyl-CoA + 0.0001 10,13,16-docosatrienoyl-CoA + 0.0001 12,15,18,21-tetracosatetraenoyl-CoA + 0.0001 13,16,19-docosatrienoyl-CoA + 0.0001 5-tetradecenoyl-CoA + 0.0229 7-hexadecenoyl-CoA + 0.0001 9-eicosenoyl-CoA + 0.0001 9-heptadecenoyl-CoA + 0.0521 arachidonyl-CoA + 0.0217 cis-vaccenoyl-CoA + 0.0023 dihomo-gamma-linolenoyl-CoA + 0.0001 docosanoyl-CoA + 0.0001 eicosanoyl-CoA + 0.003 gamma-linolenoyl-CoA + 0.0001 heneicosanoyl-CoA + 0.0001 heptadecanoyl-CoA + 0.0001 hexacosanoyl-CoA + 0.0001 hexacosenoyl-CoA + 0.0001 lauroyl-CoA + 0.0119 linolenoyl-CoA + 0.281 linoleoyl-CoA + 0.0024 myristoyl-CoA + 0.0001 nonadecanoyl-CoA + 0.4226 oleoyl-CoA + 0.0001 palmitoleoyl-CoA + 0.12 palmitoyl-CoA + 0.0001 pentadecanoyl-CoA + 0.0384 stearoyl-CoA + 0.0001 tetracosanoyl-CoA + 0.0001 tricosanoyl-CoA + 0.0001 tridecanoyl-CoA → acyl-CoA-bile-PC pool  (cytosol)

14. HMR_0556
   0.0005 1-acylglycerol-3P-10,13,16,19-doco + 0.0005 1-acylglycerol-3P-10,13,16-docosa + 0.0005 1-acylglycerol-3P-10-heptade + 0.0005 1-acylglycerol-3P-11,14,17-eico + 0.0005 1-acylglycerol-3P-11,14-eicosa + 0.0005 1-acylglycerol-3P-11-docose + 0.0005 1-acylglycerol-3P-11-eico + 0.0005 1-acylglycerol-3P-12,15,18,21-tetra + 0.0005 1-acylglycerol-3P-13,16,19-doco + 0.0005 1-acylglycerol-3P-13,16-docosa + 0.0005 1-acylglycerol-3P-13-docose + 0.0005 1-acylglycerol-3P-13-eicose + 0.0005 1-acylglycerol-3P-13-octade + 0.0005 1-acylglycerol-3P-15-tetra + 0.0252 1-acylglycerol-3P-4,7,10,13,16,19-doco + 0.0039 1-acylglycerol-3P-4,7,10,13,16-docosa + 0.0109 1-acylglycerol-3P-5,8,11,14,17-eico + 0.0005 1-acylglycerol-3P-5,8,11-eico + 0.0005 1-acylglycerol-3P-5-tetrade + 0.0005 1-acylglycerol-3P-6,9,12,15,18,21-tetra + 0.0005 1-acylglycerol-3P-6,9,12,15,18-tetraco + 0.0026 1-acylglycerol-3P-6,9,12,15-octa + 0.0005 1-acylglycerol-3P-6,9-octa + 0.0056 1-acylglycerol-3P-7,10,13,16,19-docosa + 0.0011 1-acylglycerol-3P-7,10,13,16-docosa + 0.0105 1-acylglycerol-3P-7-hexade + 0.0005 1-acylglycerol-3P-7-octade + 0.0005 1-acylglycerol-3P-7-tetrade + 0.0178 1-acylglycerol-3P-8,11,14,17-eico + 0.0005 1-acylglycerol-3P-8,11-eico + 0.0005 1-acylglycerol-3P-9,12,15,18,21-tetra + 0.0005 1-acylglycerol-3P-9,12,15,18-tetraco + 0.0005 1-acylglycerol-3P-9-eicose + 0.0005 1-acylglycerol-3P-9-heptade + 0.0005 1-acylglycerol-3P-9-octade + 0.0005 1-acylglycerol-3P-9-tetrade + 0.0709 1-acylglycerol-3P-arach + 0.0271 1-acylglycerol-3P-cis-vac + 0.0228 1-acylglycerol-3P-dihomo-gamma + 0.0005 1-acylglycerol-3P-docosa + 0.0005 1-acylglycerol-3P-eico + 0.0036 1-acylglycerol-3P-gamma-lin + 0.0005 1-acylglycerol-3P-heneico + 0.0005 1-acylglycerol-3P-heptade + 0.0005 1-acylglycerol-3P-hexacosa + 0.0005 1-acylglycerol-3P-hexecose + 0.0005 1-acylglycerol-3P-laur + 0.2479 1-acylglycerol-3P-lin + 0.0047 1-acylglycerol-3P-linolen + 0.0054 1-acylglycerol-3P-myrist + 0.0005 1-acylglycerol-3P-nanode + 0.1143 1-acylglycerol-3P-ol + 0.2781 1-acylglycerol-3P-palm + 0.0005 1-acylglycerol-3P-palmn + 0.0005 1-acylglycerol-3P-pentade + 0.1271 1-acylglycerol-3P-stea + 0.0005 1-acylglycerol-3P-tetraco + 0.0005 1-acylglycerol-3P-trico + 0.0005 1-acylglycerol-3P-tridec → 1-acylglycerol-3P-LD-PC pool  (cytosol)

15. HMR_0559
   0.0005 1-acylglycerol-3P-10,13,16,19-doco + 0.0005 1-acylglycerol-3P-10,13,16-docosa + 0.0005 1-acylglycerol-3P-10-heptade + 0.0005 1-acylglycerol-3P-11,14,17-eico + 0.0005 1-acylglycerol-3P-11,14-eicosa + 0.0005 1-acylglycerol-3P-11-docose + 0.0005 1-acylglycerol-3P-11-eico + 0.0005 1-acylglycerol-3P-12,15,18,21-tetra + 0.0005 1-acylglycerol-3P-13,16,19-doco + 0.0005 1-acylglycerol-3P-13,16-docosa + 0.0005 1-acylglycerol-3P-13-docose + 0.0005 1-acylglycerol-3P-13-eicose + 0.0005 1-acylglycerol-3P-13-octade + 0.0005 1-acylglycerol-3P-15-tetra + 0.0269 1-acylglycerol-3P-4,7,10,13,16,19-doco + 0.0124 1-acylglycerol-3P-4,7,10,13,16-docosa + 0.0043 1-acylglycerol-3P-5,8,11,14,17-eico + 0.0005 1-acylglycerol-3P-5,8,11-eico + 0.0005 1-acylglycerol-3P-5-tetrade + 0.0005 1-acylglycerol-3P-6,9,12,15,18,21-tetra + 0.0005 1-acylglycerol-3P-6,9,12,15,18-tetraco + 0.0027 1-acylglycerol-3P-6,9,12,15-octa + 0.0005 1-acylglycerol-3P-6,9-octa + 0.0101 1-acylglycerol-3P-7,10,13,16,19-docosa + 0.0031 1-acylglycerol-3P-7,10,13,16-docosa + 0.0053 1-acylglycerol-3P-7-hexade + 0.0005 1-acylglycerol-3P-7-octade + 0.0005 1-acylglycerol-3P-7-tetrade + 0.0179 1-acylglycerol-3P-8,11,14,17-eico + 0.0005 1-acylglycerol-3P-8,11-eico + 0.0005 1-acylglycerol-3P-9,12,15,18,21-tetra + 0.0005 1-acylglycerol-3P-9,12,15,18-tetraco + 0.0005 1-acylglycerol-3P-9-eicose + 0.0005 1-acylglycerol-3P-9-heptade + 0.0005 1-acylglycerol-3P-9-octade + 0.0005 1-acylglycerol-3P-9-tetrade + 0.2118 1-acylglycerol-3P-arach + 0.0266 1-acylglycerol-3P-cis-vac + 0.0228 1-acylglycerol-3P-dihomo-gamma + 0.0005 1-acylglycerol-3P-docosa + 0.0005 1-acylglycerol-3P-eico + 0.0012 1-acylglycerol-3P-gamma-lin + 0.0005 1-acylglycerol-3P-heneico + 0.0005 1-acylglycerol-3P-heptade + 0.0005 1-acylglycerol-3P-hexacosa + 0.0005 1-acylglycerol-3P-hexecose + 0.0005 1-acylglycerol-3P-laur + 0.0678 1-acylglycerol-3P-lin + 0.0019 1-acylglycerol-3P-linolen + 0.0056 1-acylglycerol-3P-myrist + 0.0005 1-acylglycerol-3P-nanode + 0.136 1-acylglycerol-3P-ol + 0.0678 1-acylglycerol-3P-palm + 0.0005 1-acylglycerol-3P-palmn + 0.0005 1-acylglycerol-3P-pentade + 0.3553 1-acylglycerol-3P-stea + 0.0005 1-acylglycerol-3P-tetraco + 0.0005 1-acylglycerol-3P-trico + 0.0005 1-acylglycerol-3P-tridec → 1-acylglycerol-3P-LD-PI pool  (cytosol)

16. HMR_0560
   0.002 1-acylglycerol-3P-10,13,16,19-doco + 0.002 1-acylglycerol-3P-10,13,16-docosa + 0.002 1-acylglycerol-3P-10-heptade + 0.002 1-acylglycerol-3P-11,14,17-eico + 0.002 1-acylglycerol-3P-11,14-eicosa + 0.002 1-acylglycerol-3P-11-docose + 0.002 1-acylglycerol-3P-11-eico + 0.002 1-acylglycerol-3P-12,15,18,21-tetra + 0.002 1-acylglycerol-3P-13,16,19-doco + 0.002 1-acylglycerol-3P-13,16-docosa + 0.002 1-acylglycerol-3P-13-docose + 0.002 1-acylglycerol-3P-13-eicose + 0.002 1-acylglycerol-3P-13-octade + 0.002 1-acylglycerol-3P-15-tetra + 0.003 1-acylglycerol-3P-4,7,10,13,16,19-doco + 0.002 1-acylglycerol-3P-4,7,10,13,16-docosa + 0.0068 1-acylglycerol-3P-5,8,11,14,17-eico + 0.002 1-acylglycerol-3P-5,8,11-eico + 0.002 1-acylglycerol-3P-5-tetrade + 0.002 1-acylglycerol-3P-6,9,12,15,18,21-tetra + 0.002 1-acylglycerol-3P-6,9,12,15,18-tetraco + 0.002 1-acylglycerol-3P-6,9,12,15-octa + 0.002 1-acylglycerol-3P-6,9-octa + 0.002 1-acylglycerol-3P-7,10,13,16,19-docosa + 0.002 1-acylglycerol-3P-7,10,13,16-docosa + 0.0358 1-acylglycerol-3P-7-hexade + 0.002 1-acylglycerol-3P-7-octade + 0.002 1-acylglycerol-3P-7-tetrade + 0.002 1-acylglycerol-3P-8,11,14,17-eico + 0.002 1-acylglycerol-3P-8,11-eico + 0.002 1-acylglycerol-3P-9,12,15,18,21-tetra + 0.002 1-acylglycerol-3P-9,12,15,18-tetraco + 0.002 1-acylglycerol-3P-9-eicose + 0.002 1-acylglycerol-3P-9-heptade + 0.002 1-acylglycerol-3P-9-octade + 0.002 1-acylglycerol-3P-9-tetrade + 0.0136 1-acylglycerol-3P-arach + 0.0453 1-acylglycerol-3P-cis-vac + 0.002 1-acylglycerol-3P-dihomo-gamma + 0.002 1-acylglycerol-3P-docosa + 0.002 1-acylglycerol-3P-eico + 0.002 1-acylglycerol-3P-gamma-lin + 0.002 1-acylglycerol-3P-heneico + 0.002 1-acylglycerol-3P-heptade + 0.002 1-acylglycerol-3P-hexacosa + 0.002 1-acylglycerol-3P-hexecose + 0.002 1-acylglycerol-3P-laur + 0.025 1-acylglycerol-3P-lin + 0.0075 1-acylglycerol-3P-linolen + 0.011 1-acylglycerol-3P-myrist + 0.002 1-acylglycerol-3P-nanode + 0.061 1-acylglycerol-3P-ol + 0.557 1-acylglycerol-3P-palm + 0.002 1-acylglycerol-3P-palmn + 0.002 1-acylglycerol-3P-pentade + 0.138 1-acylglycerol-3P-stea + 0.002 1-acylglycerol-3P-tetraco + 0.002 1-acylglycerol-3P-trico + 0.002 1-acylglycerol-3P-tridec → 1-acylglycerol-3P-LD-SM pool  (cytosol)

17. HMR_0561
   0.0001 1-acylglycerol-3P-10,13,16,19-doco + 0.0001 1-acylglycerol-3P-10,13,16-docosa + 0.0001 1-acylglycerol-3P-10-heptade + 0.0001 1-acylglycerol-3P-11,14,17-eico + 0.0001 1-acylglycerol-3P-11,14-eicosa + 0.0001 1-acylglycerol-3P-11-docose + 0.0001 1-acylglycerol-3P-11-eico + 0.0001 1-acylglycerol-3P-12,15,18,21-tetra + 0.0001 1-acylglycerol-3P-13,16,19-doco + 0.0001 1-acylglycerol-3P-13,16-docosa + 0.0001 1-acylglycerol-3P-13-docose + 0.0001 1-acylglycerol-3P-13-eicose + 0.0001 1-acylglycerol-3P-13-octade + 0.0001 1-acylglycerol-3P-15-tetra + 0.0081 1-acylglycerol-3P-4,7,10,13,16,19-doco + 0.0016 1-acylglycerol-3P-4,7,10,13,16-docosa + 0.0003 1-acylglycerol-3P-5,8,11,14,17-eico + 0.0001 1-acylglycerol-3P-5,8,11-eico + 0.0001 1-acylglycerol-3P-5-tetrade + 0.0001 1-acylglycerol-3P-6,9,12,15,18,21-tetra + 0.0001 1-acylglycerol-3P-6,9,12,15,18-tetraco + 0.0025 1-acylglycerol-3P-6,9,12,15-octa + 0.0001 1-acylglycerol-3P-6,9-octa + 0.0018 1-acylglycerol-3P-7,10,13,16,19-docosa + 0.0032 1-acylglycerol-3P-7,10,13,16-docosa + 0.0229 1-acylglycerol-3P-7-hexade + 0.0001 1-acylglycerol-3P-7-octade + 0.0001 1-acylglycerol-3P-7-tetrade + 0.0001 1-acylglycerol-3P-8,11,14,17-eico + 0.0001 1-acylglycerol-3P-8,11-eico + 0.0001 1-acylglycerol-3P-9,12,15,18,21-tetra + 0.0001 1-acylglycerol-3P-9,12,15,18-tetraco + 0.0001 1-acylglycerol-3P-9-eicose + 0.0001 1-acylglycerol-3P-9-heptade + 0.0001 1-acylglycerol-3P-9-octade + 0.0001 1-acylglycerol-3P-9-tetrade + 0.0521 1-acylglycerol-3P-arach + 0.0217 1-acylglycerol-3P-cis-vac + 0.0023 1-acylglycerol-3P-dihomo-gamma + 0.0001 1-acylglycerol-3P-docosa + 0.0001 1-acylglycerol-3P-eico + 0.003 1-acylglycerol-3P-gamma-lin + 0.0001 1-acylglycerol-3P-heneico + 0.0001 1-acylglycerol-3P-heptade + 0.0001 1-acylglycerol-3P-hexacosa + 0.0001 1-acylglycerol-3P-hexecose + 0.0001 1-acylglycerol-3P-laur + 0.281 1-acylglycerol-3P-lin + 0.0119 1-acylglycerol-3P-linolen + 0.0024 1-acylglycerol-3P-myrist + 0.0001 1-acylglycerol-3P-nanode + 0.4226 1-acylglycerol-3P-ol + 0.12 1-acylglycerol-3P-palm + 0.0001 1-acylglycerol-3P-palmn + 0.0001 1-acylglycerol-3P-pentade + 0.0384 1-acylglycerol-3P-stea + 0.0001 1-acylglycerol-3P-tetraco + 0.0001 1-acylglycerol-3P-trico + 0.0001 1-acylglycerol-3P-tridec → 1-acylglycerol-3P-bile-PC pool  (cytosol)

18. HMR_0689
   fatty acid-LD-PE pool → 0.0005 (10Z)-heptadecenoic acid + 0.0005 (11Z,14Z)-eicosadienoic acid + 0.0005 (11Z,14Z,17Z)-eicosatrienoic acid + 0.0005 (13Z)-eicosenoic acid + 0.0005 (13Z)-octadecenoic acid + 0.0005 (13Z,16Z)-docosadienoic acid + 0.0052 (4Z,7Z,10Z,13Z,16Z)-DPA + 0.0005 (6Z,9Z)-octadecadienoic acid + 0.0005 (6Z,9Z,12Z,15Z,18Z)-TPA + 0.0005 (6Z,9Z,12Z,15Z,18Z,21Z)-THA + 0.0005 (7Z)-octadecenoic acid + 0.0005 (7Z)-tetradecenoic acid + 0.0005 (9E)-tetradecenoic acid + 0.0005 (9Z,12Z,15Z,18Z)-TTA + 0.0005 (9Z,12Z,15Z,18Z,21Z)-TPA + 0.0005 10,13,16,19-docosatetraenoic acid + 0.0005 10,13,16-docosatriynoic acid + 0.0005 12,15,18,21-tetracosatetraenoic acid + 0.0005 13,16,19-docosatrienoic acid + 0.0005 7-palmitoleic acid + 0.0005 8,11-eicosadienoic acid + 0.0005 9-eicosenoic acid + 0.0005 9-heptadecylenic acid + 0.0007 adrenic acid + 0.2125 arachidonate + 0.0005 behenic acid + 0.0005 cerotic acid + 0.0005 cis-cetoleic acid + 0.0005 cis-erucic acid + 0.0005 cis-gondoic acid + 0.0285 cis-vaccenic acid + 0.0459 DHA + 0.0411 dihomo-gamma-linolenate + 0.0067 DPA + 0.0005 eicosanoate + 0.0005 elaidate + 0.0221 EPA + 0.0011 gamma-linolenate + 0.0005 henicosanoic acid + 0.0005 lauric acid + 0.0005 lignocerate + 0.1312 linoleate + 0.0166 linolenate + 0.0005 margaric acid + 0.0005 mead acid + 0.0319 myristic acid + 0.0005 nervonic acid + 0.0005 nonadecylic acid + 0.0619 oleate + 0.0163 omega-3-arachidonic acid + 0.1243 palmitate + 0.0327 palmitolate + 0.0005 pentadecylic acid + 0.0005 physeteric acid + 0.1983 stearate + 0.0025 stearidonic acid + 0.0005 tricosanoic acid + 0.0005 tridecylic acid + 0.0005 ximenic acid  (cytosol)

19. HMR_5233
   HDL remnant → 2 apoA1 + 20 cholesterol + 160 cholesterol-ester pool + 90 PC-LD pool + 25 PE-LD pool + 30 PS-LD pool + 75 SM pool  (lysosome)

20. HMR_5238
   LDL remnant → 25 2-lysolecithin pool + apoB100 + 110 CDP-diacylglycerol-LD-PI pool + 680 cholesterol + 1515 cholesterol-ester pool + 425 PC-LD pool + 30 PE-LD pool + 160 SM pool  (lysosome)

21. HMR_5247
   chylomicron remnant [lysosome] → 2-lysolecithin pool [lysosome] + apoB48 [lysosome] + apoE [lysosome] + 2 cholesterol [lysosome] + 3 cholesterol-ester pool [lysosome] + PC-LD pool [lysosome] + PE-LD pool [lysosome] + PI pool [lysosome] + PS-LD pool [lysosome] + SM pool [cytosol] + 90 TAG-LD pool [lysosome]

22. HMR_0686
   fatty acid-LD-TG2 pool → 0.0001 (10Z)-heptadecenoic acid + 0.0001 (11Z,14Z)-eicosadienoic acid + 0.0001 (11Z,14Z,17Z)-eicosatrienoic acid + 0.0001 (13Z)-eicosenoic acid + 0.0001 (13Z)-octadecenoic acid + 0.0001 (13Z,16Z)-docosadienoic acid + 0.0016 (4Z,7Z,10Z,13Z,16Z)-DPA + 0.0001 (6Z,9Z)-octadecadienoic acid + 0.0001 (6Z,9Z,12Z,15Z,18Z)-TPA + 0.0001 (6Z,9Z,12Z,15Z,18Z,21Z)-THA + 0.0001 (7Z)-octadecenoic acid + 0.0001 (7Z)-tetradecenoic acid + 0.0001 (9E)-tetradecenoic acid + 0.0001 (9Z,12Z,15Z,18Z)-TTA + 0.0001 (9Z,12Z,15Z,18Z,21Z)-TPA + 0.0001 10,13,16,19-docosatetraenoic acid + 0.0001 10,13,16-docosatriynoic acid + 0.0001 12,15,18,21-tetracosatetraenoic acid + 0.0001 13,16,19-docosatrienoic acid + 0.0001 7-palmitoleic acid + 0.0001 8,11-eicosadienoic acid + 0.0001 9-eicosenoic acid + 0.0001 9-heptadecylenic acid + 0.0032 adrenic acid + 0.0521 arachidonate + 0.0001 behenic acid + 0.0001 cerotic acid + 0.0001 cis-cetoleic acid + 0.0001 cis-erucic acid + 0.0001 cis-gondoic acid + 0.0217 cis-vaccenic acid + 0.0081 DHA + 0.0023 dihomo-gamma-linolenate + 0.0018 DPA + 0.0001 eicosanoate + 0.0001 elaidate + 0.0003 EPA + 0.003 gamma-linolenate + 0.0001 henicosanoic acid + 0.0001 lauric acid + 0.0001 lignocerate + 0.281 linoleate + 0.0119 linolenate + 0.0001 margaric acid + 0.0001 mead acid + 0.0024 myristic acid + 0.0001 nervonic acid + 0.0001 nonadecylic acid + 0.4226 oleate + 0.0001 omega-3-arachidonic acid + 0.12 palmitate + 0.0229 palmitolate + 0.0001 pentadecylic acid + 0.0001 physeteric acid + 0.0384 stearate + 0.0025 stearidonic acid + 0.0001 tricosanoic acid + 0.0001 tridecylic acid + 0.0001 ximenic acid  (cytosol)

Genes: ABHD12, ABHD6, LPL, PLIN3, FITM1, PLIN2, BSCL2, FITM2, PRKACA, PRKACB, FABP4, PPP1CA, PPP1CC, PPP1CB

Subsystem: Pool reactions